A KEGG organism pathway
Organism: Methanofervidicoccus sp. A16 (Prokaryotes > Archaea > Methanobacteriota > Methanofervidicoccus)
Projected from a reference pathway through KEGG orthologs, so not all of it need apply to this organism.

[Reactions]
  3'-Phosphoadenylyl sulfate => Sulfite. Thioredoxin + 3'-Phosphoadenylyl sulfate <=> Thioredoxin disulfide + Sulfite + Adenosine 3',5'-bisphosphate (R02021, EC 1.8.4.8). Catalysed by phosphoadenosine phosphosulfate reductase: CFE53_03770.

[Other genes on the map]
  CFE53_05640: hypothetical protein [K15553]
  CFE53_05390: ABC transporter permease [K15554]
  CFE53_05395: nitrate ABC transporter ATP-binding protein [K15555; EC 7.6.2.14]

The pathway described above: Sulfur metabolism - Methanofervidicoccus sp. A16
KEGG pathway metf00920
Class: Metabolism > Energy metabolism
